# Photosynthesis > calvin cycle > phosphoglycerate kinase

Organism: Fragaria vesca
Source: MapMan bin assignment (PLAZA 5.0)

Genes assigned to this bin (1):
- FvH4_3g14960

Identifier: 1.2.2
Parent bin: Photosynthesis > calvin cycle
